Glutathione biosynthesis in Trichinella papuae

Class: Sulfur metabolism. Proteins placed by automatic annotation (unreviewed entries).

Sub-pathway: glutathione from L-cysteine and L-glutamate
Step 1 of 2: glutamate--cysteine ligase (EC 6.3.2.2). Genes: gcs-1 (T10_10358, A0A0V1MD43)
  L-cysteine + L-glutamate + ATP = gamma-L-glutamyl-L-cysteine + ADP + phosphate + H(+) [RHEA:13285]
Step 2 of 2: glutathione synthase (EC 6.3.2.3). Genes: gss (T10_2550, A0A0V1M759)
  gamma-L-glutamyl-L-cysteine + glycine + ATP = glutathione + ADP + phosphate + H(+) [RHEA:13557]
